Organism: Murdochiella vaginalis Marseille-P2341T, genome GCF_900119705.1 (Tissierellia); 1 of 27 orthologous groups of one pathway present.

- PilF, Type IV pilus assembly pilotin PilF, contains TPR repeats (COG3063): BN8034_RS04530 (WP_071705493.1, 443 aa)
Not found in this genome: EpsS (COG6003), FimT (COG4970), GspC (COG3031), GspD (COG1450), GspE (COG2804), GspF (COG1459), GspL (COG4972), GspM (COG3166), GspN (COG6001), GspO (COG1989), GspO (COG2165), GspS (COG6002), ComE (COG4796), PulJ (COG4795), PilO (COG3167), FimV (COG3170), PilA (COG4969), PilE (COG4968), PilJ (COG6004), PilT (COG2805), PilV (COG4967), PilW (COG4966), PilX (COG4726), PilY1 (COG3419), PilX2 (COG6006), PilY2 (COG6005)

Pathway or system: Type II secretion/Type IV pili.
